# External stimuli response > symbiont > symbiosis signalling pathway > transcription factor (NIN)

Organism: Utricularia gibba
Source: MapMan bin assignment (PLAZA 5.0)

Genes assigned to this bin (3):
- unitig_8.g4802
- unitig_21.g20585
- unitig_18.g30049

Identifier: 26.10.1.8
Parent bin: External stimuli response > symbiont > symbiosis signalling pathway
